Organism: Arabidopsis thaliana
Source: MapMan bin assignment (PLAZA 5.0)

Catalytic component NAA10 (1):
AT5G13780

Auxiliary component NAA15 (1):
EMB2753

MapMan bin: Protein modification > acetylation > NatA N-terminal acetylase complex
Identifier: 18.2.1
Parent bin: Protein modification > acetylation
Child terms with annotated genes: Protein modification > acetylation > NatA N-terminal acetylase complex > catalytic component NAA10 (1); Protein modification > acetylation > NatA N-terminal acetylase complex > auxiliary component NAA15 (1)
